CTP biosynthesis via de novo pathway in Slackia equolifaciens

Class: Pyrimidine metabolism. Proteins placed by automatic annotation (unreviewed entries).

Sub-pathway: UDP from UMP (UMPK route)
Step 1 of 1: UMP kinase (EC 2.7.4.22). Genes: pyrH (DMP06_00130, A0A3N0B419)
  UMP + ATP = UDP + ADP [RHEA:24400]

Sub-pathway: CTP from UDP
Step 2 of 2: CTP synthase (glutamine hydrolyzing) (EC 6.3.4.2). Genes: pyrG (DMP06_02505, A0A3N0B3H6)
  UTP + L-glutamine + ATP + H2O = CTP + L-glutamate + ADP + phosphate + 2 H(+) [RHEA:26426]
  UTP + NH4(+) + ATP = CTP + ADP + phosphate + 2 H(+) [RHEA:16597]
  L-glutamine + H2O = L-glutamate + NH4(+) [RHEA:15889]
